Prephenate biosynthesis in Marinomonas alcarazii

Class: Metabolic intermediate biosynthesis. Proteins placed by automatic annotation (unreviewed entries).

Sub-pathway: prephenate from chorismate
Step 1 of 1: chorismate mutase (EC 5.4.99.5); prephenate dehydratase (EC 4.2.1.51). Genes: DFP75_101287 (A0A318V636)
  chorismate = prephenate [RHEA:13897]
  prephenate + H(+) = 3-phenylpyruvate + CO2 + H2O [RHEA:21648]
